Streptomycin biosynthesis - Methanocaldococcus sp. FS406-22
KEGG pathway mfs00521
Organism: Methanocaldococcus sp. FS406-22 (Prokaryotes > Archaea > Methanobacteriota > Methanocaldococcus)
The steps and any description are KEGG's general ones. This genome's genes are matched to them by orthology.
Only part of this genome's gene assignments is listed here.
Class: Metabolism > Biosynthesis of other secondary metabolites

Reactions
* D-Glucose 1-phosphate => dTDP-glucose. dTTP + D-Glucose 1-phosphate <=> Diphosphate + dTDP-glucose (R02328, EC 2.7.7.24). Catalysed by UDP-N-acetylglucosamine diphosphorylase / glucose-1-phosphate thymidylyltransferase / UDP-N-acetylgalactosamine diphosphorylase / glucosamine-1-phosphate N-acetyltransferase / galactosamine-1-phosphate N-acetyltransferase: MFS40622_1224.
